L-homocysteine biosynthesis in Schizosaccharomyces octosporus yFS286

Class: Amino-acid biosynthesis. Proteins placed by automatic annotation (unreviewed entries).

Sub-pathway: L-homocysteine from S-adenosyl-L-homocysteine
Step 1 of 1: adenosylhomocysteinase (EC 3.13.2.1). Genes: SOCG_03352 (S9RJK0)
  S-adenosyl-L-homocysteine + H2O = L-homocysteine + adenosine [RHEA:21708]
